Pathway: Glutathione metabolism - Salinisphaera sp. LB1
KEGG pathway saln00480
Organism: Salinisphaera sp. LB1 (Prokaryotes > Bacteria > other Gammaproteobacteria > Salinisphaera)
Projected from a reference pathway through KEGG orthologs, so not all of it need apply to this organism.
Class: Metabolism > Metabolism of other amino acids

Glutathione biosynthesis, glutamate => glutathione (module M00118, complete in this genome)
(1) L-Glutamate => gamma-L-Glutamyl-L-cysteine. ATP + L-Glutamate + L-Cysteine <=> ADP + Orthophosphate + gamma-L-Glutamyl-L-cysteine (R00894, EC 6.3.2.2). Catalysed by glutamate---cysteine ligase: SALB1_3416.
(2) gamma-L-Glutamyl-L-cysteine => Glutathione. ATP + gamma-L-Glutamyl-L-cysteine + Glycine <=> ADP + Orthophosphate + Glutathione (R00497, EC 6.3.2.3). Catalysed by glutathione synthase: SALB1_3621.

Further reactions
  5-Oxoproline => L-Glutamate. ATP + 5-Oxoproline + 2 H2O <=> ADP + Orthophosphate + L-Glutamate (R00251, EC 3.5.2.9). Catalysed by 5-oxoprolinase (ATP-hydrolysing) subunit A: SALB1_1109.
  NADPH + Glutathione disulfide => NADP+ + Glutathione. 2 Glutathione + NADP+ <=> Glutathione disulfide + NADPH + H+ (R00115, EC 1.8.1.7). Catalysed by glutathione reductase (NADPH): SALB1_1524.
  Glutathione => Glutathione disulfide. Hydrogen peroxide + 2 Glutathione <=> Glutathione disulfide + 2 H2O (R00274, EC 1.11.1.9). Catalysed by glutathione peroxidase: SALB1_3026.
  Glutathione => Cys-Gly + L-Glutamate. Glutathione + H2O <=> Cys-Gly + L-Glutamate (R00494, EC 3.4.19.13). Catalysed by gamma-glutamyltranspeptidase / glutathione hydrolase: SALB1_2490.
  Cys-Gly => Glycine + L-Cysteine. Cys-Gly + H2O <=> L-Cysteine + Glycine (R00899, EC 3.4.11.1, 3.4.11.2, 3.4.13.-). Catalysed by leucyl aminopeptidase: SALB1_2711; aminopeptidase N: SALB1_3235; dipeptidase D: SALB1_1661.
  Glutathione + L-Amino acid => (5-L-Glutamyl)-L-amino acid + Cys-Gly. Glutathione + L-Amino acid <=> Cys-Gly + (5-L-Glutamyl)-L-amino acid (R01262, EC 2.3.2.2). Catalysed by gamma-glutamyltranspeptidase / glutathione hydrolase: SALB1_2490.
  RX + Glutathione => R-S-Glutathione. RX + Glutathione <=> Halide + R-S-Glutathione (R03522, EC 2.5.1.18). Catalysed by glutathione S-transferase: SALB1_0496, SALB1_2624, SALB1_1601.
  R-S-Glutathione => R-S-Cysteinylglycine + L-Glutamate. R-S-Glutathione + H2O <=> R-S-Cysteinylglycine + L-Glutamate (R03916, EC 2.3.2.2). Catalysed by gamma-glutamyltranspeptidase / glutathione hydrolase: SALB1_2490.
  R-S-Cysteinylglycine => S-Substituted L-cysteine + Glycine. R-S-Cysteinylglycine + H2O <=> S-Substituted L-cysteine + Glycine (R04951, EC 3.4.11.1, 3.4.11.2, 3.4.13.-). Catalysed by leucyl aminopeptidase: SALB1_2711; aminopeptidase N: SALB1_3235; dipeptidase D: SALB1_1661.
  Glutathione <=> Cys-Gly + 5-Oxoproline (R11861, EC 4.3.2.7). Catalysed by glutathione-specific gamma-glutamylcyclotransferase: SALB1_1349, SALB1_3088.
  NADP+ => NADPH. Isocitrate + NADP+ <=> 2-Oxoglutarate + CO2 + NADPH + H+ (R00267, EC 1.1.1.42). Catalysed by isocitrate dehydrogenase: SALB1_2496.
  NADP+ => NADPH. 6-Phospho-D-gluconate + NADP+ <=> D-Ribulose 5-phosphate + CO2 + NADPH + H+ (R01528, EC 1.1.1.44). Catalysed by 6-phosphogluconate dehydrogenase: SALB1_1310, SALB1_2242.
  NADP+ => NADPH. beta-D-Glucose 6-phosphate + NADP+ <=> D-Glucono-1,5-lactone 6-phosphate + NADPH + H+ (R02736, EC 1.1.1.363, 1.1.1.49). Catalysed by glucose-6-phosphate 1-dehydrogenase: SALB1_2466.
  L-Ornithine => Putrescine. L-Ornithine <=> Putrescine + CO2 (R00670, EC 4.1.1.17). Catalysed by ornithine decarboxylase: SALB1_2973.
  Putrescine => Spermidine. S-Adenosylmethioninamine + Putrescine <=> 5'-Methylthioadenosine + Spermidine (R01920, EC 2.5.1.16). Catalysed by spermidine synthase: SALB1_2095.
  Cadaverine => Aminopropylcadaverine. S-Adenosylmethioninamine + Cadaverine <=> 5'-Methylthioadenosine + Aminopropylcadaverine (R08359, EC 2.5.1.16). Catalysed by spermidine synthase: SALB1_2095.

Modules complete in this genome
  Glutathione biosynthesis, glutamate => glutathione (M00118)
